Gluconeogenesis in Pseudanabaena PCC 7367

Genome GCF_000317065.1 (Cyanobacteriota); 4 of 6 orthologous groups present.

- PpsA, Phosphoenolpyruvate synthase/pyruvate phosphate dikinase (COG0574; EC 2.7.9.1;EC 2.7.9.2): PSE7367_RS16245 (WP_015166437.1, 813 aa)
- PckA, Phosphoenolpyruvate carboxykinase, ATP-dependent (COG1866; EC 4.1.1.49): PSE7367_RS09345 (WP_015165121.1, 533 aa)
- Fbp, Fructose-1,6-bisphosphatase (COG0158; EC 3.1.3.11): PSE7367_RS13940 (WP_015166001.1, 343 aa)
- SuhB, Archaeal fructose-1,6-bisphosphatase (COG0483; EC 3.1.3.11): PSE7367_RS02335 (WP_015163756.1, 283 aa), PSE7367_RS11140 (WP_015165449.1, 289 aa)
Not found in this genome: PckG (COG1274), FbpC (COG3855)
